C5-Branched dibasic acid metabolism - Methylovirgula sp. HY1
KEGG pathway mehy00660
Organism: Methylovirgula sp. HY1 (Prokaryotes > Bacteria > Alphaproteobacteria > Methylovirgula)
Genes are placed on KEGG's reference pathway by orthology. The organism may not use every step.
Only part of this genome's gene assignments is listed here.
Class: Metabolism > Carbohydrate metabolism

Isoleucine biosynthesis, pyruvate => 2-oxobutanoate (module M00535, partly present)
(1) Pyruvate => (R)-2-Methylmalate. Reaction R07399.
(2) (R)-2-Methylmalate <=> 2-Methylmaleate. (R)-2-Methylmalate <=> 2-Methylmaleate + H2O (R03896, EC 4.2.1.35). Catalysed by 3-isopropylmalate/(R)-2-methylmalate dehydratase large subunit: leuC (MHY1_01965); 3-isopropylmalate/(R)-2-methylmalate dehydratase small subunit: leuD (MHY1_02321).
(3) 2-Methylmaleate <=> D-erythro-3-Methylmalate. 2-Methylmaleate + H2O <=> D-erythro-3-Methylmalate (R03898, EC 4.2.1.35). Catalysed by 3-isopropylmalate/(R)-2-methylmalate dehydratase large subunit: leuC; 3-isopropylmalate/(R)-2-methylmalate dehydratase small subunit: leuD.
(4) D-erythro-3-Methylmalate <=> 2-Oxobutanoate. 2-Oxobutanoate + CO2 + NADH + H+ <=> D-erythro-3-Methylmalate + NAD+ (R00994, EC 1.1.1.85). Catalysed by 3-isopropylmalate dehydrogenase: leuB (MHY1_02006).

Further reactions
  Pyruvate => (S)-2-Acetolactate. (S)-2-Acetolactate + CO2 <=> 2 Pyruvate (R00226, EC 2.2.1.6). Catalysed by acetolactate synthase I/III small subunit: ilvH (MHY1_02448).
  Propanoyl-CoA + Glyoxylate <=> L-erythro-3-Methylmalyl-CoA (R00934, EC 4.1.3.24). Catalysed by malyl-CoA/(S)-citramalyl-CoA lyase: mcl1 (MHY1_02393).
  Itaconate <=> Itaconyl-CoA. ATP + Itaconate + CoA <=> ADP + Orthophosphate + Itaconyl-CoA (R02404, EC 6.2.1.5). Catalysed by succinyl-CoA synthetase alpha subunit: sucD_1 (MHY1_01629), sucD_3 (MHY1_02734); succinyl-CoA synthetase beta subunit: sucC_1 (MHY1_01628), sucC_3 (MHY1_02733).
  (3S)-Citramalyl-CoA <=> Pyruvate. (3S)-Citramalyl-CoA <=> Acetyl-CoA + Pyruvate (R00237, EC 4.1.3.25). Catalysed by malyl-CoA/(S)-citramalyl-CoA lyase: mcl1.
